A KEGG organism pathway
Organism: Methylovulum psychrotolerans (Prokaryotes > Bacteria > other Gammaproteobacteria > Methylovulum)
Derived from the reference map by orthology, which does not show that the pathway is active here.

## Reaction sequence 1
1) L-Glutamate => N-Acetyl-L-glutamate. Acetyl-CoA + L-Glutamate <=> CoA + N-Acetyl-L-glutamate (R00259, EC 2.3.1.1). Catalysed by glutamate N-acetyltransferase / amino-acid N-acetyltransferase: CEK71_05385; amino-acid N-acetyltransferase: CEK71_13845.
2) N-Acetyl-L-glutamate => N-Acetyl-L-glutamate 5-phosphate. ATP + N-Acetyl-L-glutamate <=> ADP + N-Acetyl-L-glutamate 5-phosphate (R02649, EC 2.7.2.8). Catalysed by acetylglutamate kinase: argB (CEK71_02060).
3) N-Acetyl-L-glutamate 5-phosphate => N-Acetyl-L-glutamate 5-semialdehyde. N-Acetyl-L-glutamate 5-semialdehyde + Orthophosphate + NADP+ <=> N-Acetyl-L-glutamate 5-phosphate + NADPH + H+ (R03443, EC 1.2.1.38). Catalysed by N-acetyl-gamma-glutamyl-phosphate reductase: CEK71_07355.
4) N-Acetyl-L-glutamate 5-semialdehyde => N-Acetylornithine. N-Acetylornithine + 2-Oxoglutarate <=> N-Acetyl-L-glutamate 5-semialdehyde + L-Glutamate (R02283, EC 2.6.1.11). Catalysed by acetylornithine/N-succinyldiaminopimelate aminotransferase: CEK71_20470.
5) N-Acetylornithine <=> L-Ornithine. N-Acetylornithine + L-Glutamate <=> L-Ornithine + N-Acetyl-L-glutamate (R02282, EC 2.3.1.35). Catalysed by glutamate N-acetyltransferase / amino-acid N-acetyltransferase: CEK71_05385.

## Reaction sequence 2
1) Carbamoyl phosphate + L-Ornithine => L-Citrulline. Carbamoyl phosphate + L-Ornithine <=> Orthophosphate + L-Citrulline (R01398, EC 2.1.3.3). Catalysed by ornithine carbamoyltransferase: argF (CEK71_20465).
2) L-Citrulline + L-Aspartate => N-(L-Arginino)succinate. ATP + L-Citrulline + L-Aspartate <=> AMP + Diphosphate + N-(L-Arginino)succinate (R01954, EC 6.3.4.5). Catalysed by argininosuccinate synthase: CEK71_15865.
3) N-(L-Arginino)succinate => L-Arginine + Fumarate. N-(L-Arginino)succinate <=> Fumarate + L-Arginine (R01086, EC 4.3.2.1). Catalysed by argininosuccinate lyase: argH (CEK71_14205).

## Reaction sequence 3 (genes listed for only part of it)
1) Ammonia => L-Glutamine. ATP + L-Glutamate + Ammonia <=> ADP + Orthophosphate + L-Glutamine (R00253, EC 6.3.1.2). Catalysed by glutamine synthetase: glnA (CEK71_10615), CEK71_11090.
2) L-Glutamine => Carbamoyl phosphate. 2 ATP + L-Glutamine + HCO3- + H2O <=> 2 ADP + Orthophosphate + L-Glutamate + Carbamoyl phosphate (R00575, EC 6.3.5.5). Catalysed by carbamoyl-phosphate synthase large subunit: carB (CEK71_14425); carbamoyl-phosphate synthase small subunit: CEK71_14440.
3) Carbamoyl phosphate => L-Citrulline. Reaction R01398 (argF), as in step 1 of reaction sequence 2.
4) L-Citrulline => N-(L-Arginino)succinate. Reaction R01954 (CEK71_15865), as in step 2 of reaction sequence 2.
5) N-(L-Arginino)succinate => L-Arginine. Reaction R01086 (argH), as in step 3 of reaction sequence 2.
6) L-Arginine => CO2 + Ammonia. Reaction R13308. No gene is listed for this step.

## Further reactions
L-Glutamate <=> Ammonia. L-Glutamate + NAD+ + H2O <=> 2-Oxoglutarate + Ammonia + NADH + H+ (R00243, EC 1.4.1.2). Catalysed by glutamate dehydrogenase: CEK71_13065.
L-Glutamine => Ammonia. L-Glutamine + H2O <=> L-Glutamate + Ammonia (R00256, EC 6.3.5.5). Catalysed by carbamoyl-phosphate synthase large subunit: carB; carbamoyl-phosphate synthase small subunit: CEK71_14440.
Urea-1-carboxylate => CO2. Urea-1-carboxylate + H2O <=> 2 CO2 + 2 Ammonia (R00005, EC 3.5.1.54). Catalysed by allophanate hydrolase: atzF (CEK71_06110).
Urea => Ammonia + HCO3-. Urea + 2 H2O <=> HCO3- + 2 Ammonia (R13420, EC 3.5.1.5). Catalysed by urease subunit alpha: ureC (CEK71_06040); urease subunit beta: CEK71_06045; urease subunit gamma: ureA (CEK71_06050).
2-Oxoglutarate => L-Glutamate. L-Aspartate + 2-Oxoglutarate <=> Oxaloacetate + L-Glutamate (R00355, EC 2.6.1.1). Catalysed by aspartate aminotransferase: CEK71_05565.

This pathway is Arginine biosynthesis - Methylovulum psychrotolerans.
KEGG pathway mpsy00220
Class: Metabolism > Amino acid metabolism

## Modules complete in this genome
Ornithine biosynthesis, glutamate => ornithine (M00028)
Arginine biosynthesis, ornithine => arginine (M00844)
